A KEGG organism pathway
Organism: Metallosphaera tengchongensis (Prokaryotes > Archaea > Thermoproteota > Metallosphaera)
The steps and any description are KEGG's general ones. This genome's genes are matched to them by orthology.

Reactions
- Acetoacetyl-[acp] <=> (3R)-3-Hydroxybutanoyl-[acyl-carrier protein]. (3R)-3-Hydroxybutanoyl-[acyl-carrier protein] + NADP+ <=> Acetoacetyl-[acp] + NADPH + H+ (R04533, EC 1.1.1.100). Catalysed by 3-oxoacyl-[acyl-carrier protein] reductase: GWK48_02415, GWK48_04035, GWK48_10845, GWK48_00085.
- 3-Oxohexanoyl-[acp] <=> (3R)-3-Hydroxyhexanoyl-[acyl-carrier protein]. (3R)-3-Hydroxyhexanoyl-[acyl-carrier protein] + NADP+ <=> 3-Oxohexanoyl-[acp] + NADPH + H+ (R04953, EC 1.1.1.100). Catalysed by 3-oxoacyl-[acyl-carrier protein] reductase: GWK48_02415, GWK48_04035, GWK48_10845, GWK48_00085.
- 3-Oxooctanoyl-[acp] <=> (3R)-3-Hydroxyoctanoyl-[acyl-carrier protein]. (3R)-3-Hydroxyoctanoyl-[acyl-carrier protein] + NADP+ <=> 3-Oxooctanoyl-[acp] + NADPH + H+ (R04536, EC 1.1.1.100). Catalysed by 3-oxoacyl-[acyl-carrier protein] reductase: GWK48_02415, GWK48_04035, GWK48_10845, GWK48_00085.
- 3-Oxodecanoyl-[acp] <=> (3R)-3-Hydroxydecanoyl-[acyl-carrier protein]. (3R)-3-Hydroxydecanoyl-[acyl-carrier protein] + NADP+ <=> 3-Oxodecanoyl-[acp] + NADPH (R04534, EC 1.1.1.100). Catalysed by 3-oxoacyl-[acyl-carrier protein] reductase: GWK48_02415, GWK48_04035, GWK48_10845, GWK48_00085.
- 3-Oxododecanoyl-[acp] <=> (3R)-3-Hydroxydodecanoyl-[acyl-carrier protein]. (3R)-3-Hydroxydodecanoyl-[acyl-carrier protein] + NADP+ <=> 3-Oxododecanoyl-[acp] + NADPH + H+ (R04964, EC 1.1.1.100). Catalysed by 3-oxoacyl-[acyl-carrier protein] reductase: GWK48_02415, GWK48_04035, GWK48_10845, GWK48_00085.
- 3-Oxotetradecanoyl-[acp] <=> (3R)-3-Hydroxytetradecanoyl-[acyl-carrier protein]. (3R)-3-Hydroxytetradecanoyl-[acyl-carrier protein] + NADP+ <=> 3-Oxotetradecanoyl-[acp] + NADPH + H+ (R04566, EC 1.1.1.100). Catalysed by 3-oxoacyl-[acyl-carrier protein] reductase: GWK48_02415, GWK48_04035, GWK48_10845, GWK48_00085.
- 3-Oxohexadecanoyl-[acp] <=> (3R)-3-Hydroxypalmitoyl-[acyl-carrier protein]. (3R)-3-Hydroxypalmitoyl-[acyl-carrier protein] + NADP+ <=> 3-Oxohexadecanoyl-[acp] + NADPH + H+ (R04543, EC 1.1.1.100). Catalysed by 3-oxoacyl-[acyl-carrier protein] reductase: GWK48_02415, GWK48_04035, GWK48_10845, GWK48_00085.
- Hexadecanoic acid => Palmitoyl-CoA. ATP + Hexadecanoic acid + CoA <=> AMP + Palmitoyl-CoA + Diphosphate (R01280, EC 6.2.1.3). Catalysed by long-chain-fatty-acid---CoA ligase: GWK48_01760.
- 3-Oxoacyl-[acyl-carrier protein] <=> (3R)-3-Hydroxyacyl-[acyl-carrier protein]. (3R)-3-Hydroxyacyl-[acyl-carrier protein] + NADP+ <=> 3-Oxoacyl-[acyl-carrier protein] + NADPH + H+ (R02767, EC 1.1.1.100). Catalysed by 3-oxoacyl-[acyl-carrier protein] reductase: GWK48_02415, GWK48_04035, GWK48_10845, GWK48_00085.
- 3-Oxostearoyl-[acp] <=> (3R)-3-Hydroxyoctadecanoyl-[acyl-carrier protein]. 3-Oxostearoyl-[acp] + NADPH + H+ <=> (3R)-3-Hydroxyoctadecanoyl-[acyl-carrier protein] + NADP+ (R07763, EC 1.1.1.100). Catalysed by 3-oxoacyl-[acyl-carrier protein] reductase: GWK48_02415, GWK48_04035, GWK48_10845, GWK48_00085.
- Long-chain fatty acid => Long-chain acyl-CoA. ATP + Long-chain fatty acid + CoA <=> AMP + Diphosphate + Long-chain acyl-CoA (R00390, EC 6.2.1.3). Catalysed by long-chain-fatty-acid---CoA ligase: GWK48_01760.

This pathway is Fatty acid biosynthesis - Metallosphaera tengchongensis.
KEGG pathway mten00061
Class: Metabolism > Lipid metabolism

Modules complete in this genome
- beta-Oxidation, acyl-CoA synthesis (M00086)
